5-phospho-alpha-D-ribose 1-diphosphate biosynthesis in Paenibacillus agaridevorans

Class: Metabolic intermediate biosynthesis. Proteins placed by automatic annotation (unreviewed entries).

Sub-pathway: 5-phospho-alpha-D-ribose 1-diphosphate from D-ribose 5-phosphate (route I)
Step 1 of 1: ribose-phosphate diphosphokinase (EC 2.7.6.1). Genes: prs (PAT3040_03709, A0A2R5EQX7)
  D-ribose 5-phosphate + ATP = 5-phospho-alpha-D-ribose 1-diphosphate + AMP + H(+) [RHEA:15609]

Not placed at a step:
Member: phosphopentomutase (EC 5.4.2.7). Genes: deoB (PAT3040_06958, A0A2R5EZZ3)
  2-deoxy-alpha-D-ribose 1-phosphate = 2-deoxy-D-ribose 5-phosphate [RHEA:27658]
  alpha-D-ribose 1-phosphate = D-ribose 5-phosphate [RHEA:18793]
